Selenocysteinyl-tRNA(Sec) biosynthesis in Hymenobacter gummosus

Class: Aminoacyl-tRNA biosynthesis. Proteins placed by automatic annotation (unreviewed entries).

Sub-pathway: L-seryl-tRNA(Sec) from L-serine and tRNA(Sec)
Step 1 of 1: serine--tRNA ligase (EC 6.1.1.11). Genes: serS (EJV47_11480, A0A431U469)
  tRNA(Sec) + L-serine + ATP = L-seryl-tRNA(Sec) + AMP + diphosphate + H(+) [RHEA:42580]
  tRNA(Ser) + L-serine + ATP = L-seryl-tRNA(Ser) + AMP + diphosphate + H(+) [RHEA:12292]
